L-glutamate biosynthesis via GLT pathway in Papilio xuthus

Class: Amino-acid biosynthesis. Proteins placed by automatic annotation (unreviewed entries).

Sub-pathway: L-glutamate from 2-oxoglutarate and L-glutamine (NAD(+) route)
Step 1 of 1: glutamate synthase (NADH) (EC 1.4.1.14). Genes: RR46_08651 (A0A194Q896)
  2 L-glutamate + NAD(+) = L-glutamine + 2-oxoglutarate + NADH + H(+) [RHEA:13753]
